Valine, leucine and isoleucine biosynthesis - Micromonospora tulbaghiae
KEGG pathway mtua00290
Organism: Micromonospora tulbaghiae (Prokaryotes > Bacteria > Actinomycetota > Micromonospora)
The steps and any description are KEGG's general ones. This genome's genes are matched to them by orthology.
Class: Metabolism > Amino acid metabolism

## Valine/isoleucine biosynthesis, pyruvate => valine / 2-oxobutanoate => isoleucine (module M00019, complete in this genome)
1) Pyruvate => (S)-2-Acetolactate. (S)-2-Acetolactate + CO2 <=> 2 Pyruvate (R00226, EC 2.2.1.6). Catalysed by acetolactate synthase I/II/III large subunit: CSH63_18060; acetolactate synthase I/III small subunit: CSH63_18055.
2) (S)-2-Acetolactate <=> 3-Hydroxy-3-methyl-2-oxobutanoic acid (R05071, EC 1.1.1.86). Catalysed by ketol-acid reductoisomerase: CSH63_18050.
3) 3-Hydroxy-3-methyl-2-oxobutanoic acid <=> (R)-2,3-Dihydroxy-3-methylbutanoate. (R)-2,3-Dihydroxy-3-methylbutanoate + NADP+ <=> 3-Hydroxy-3-methyl-2-oxobutanoic acid + NADPH + H+ (R04440, EC 1.1.1.86). Catalysed by ketol-acid reductoisomerase: CSH63_18050.
- Alternative to steps 2-3: (S)-2-Acetolactate => (R)-2,3-Dihydroxy-3-methylbutanoate. (R)-2,3-Dihydroxy-3-methylbutanoate + NADP+ <=> (S)-2-Acetolactate + NADPH + H+ (R04439, EC 1.1.1.86). Catalysed by ketol-acid reductoisomerase: CSH63_18050.
4) (R)-2,3-Dihydroxy-3-methylbutanoate => 3-Methyl-2-oxobutanoic acid. (R)-2,3-Dihydroxy-3-methylbutanoate <=> 3-Methyl-2-oxobutanoic acid + H2O (R04441, EC 4.2.1.9). Catalysed by dihydroxy-acid dehydratase: CSH63_18070.
5) 3-Methyl-2-oxobutanoic acid => L-Valine. L-Valine + 2-Oxoglutarate <=> 3-Methyl-2-oxobutanoic acid + L-Glutamate (R01214, EC 2.6.1.42). Catalysed by branched-chain amino acid aminotransferase: CSH63_17690.
6) New starting compound: 2-Oxobutanoate => (S)-2-Aceto-2-hydroxybutanoate. Pyruvate + 2-Oxobutanoate <=> (S)-2-Aceto-2-hydroxybutanoate + CO2 (R08648, EC 2.2.1.6). Catalysed by acetolactate synthase I/II/III large subunit: CSH63_18060; acetolactate synthase I/III small subunit: CSH63_18055.
7) (S)-2-Aceto-2-hydroxybutanoate <=> (R)-3-Hydroxy-3-methyl-2-oxopentanoate (R05069, EC 1.1.1.86). Catalysed by ketol-acid reductoisomerase: CSH63_18050.
8) (R)-3-Hydroxy-3-methyl-2-oxopentanoate <=> (R)-2,3-Dihydroxy-3-methylpentanoate. (R)-2,3-Dihydroxy-3-methylpentanoate + NADP+ <=> (R)-3-Hydroxy-3-methyl-2-oxopentanoate + NADPH + H+ (R05068, EC 1.1.1.86). Catalysed by ketol-acid reductoisomerase: CSH63_18050.
9) (R)-2,3-Dihydroxy-3-methylpentanoate => (S)-3-Methyl-2-oxopentanoic acid. (R)-2,3-Dihydroxy-3-methylpentanoate <=> (S)-3-Methyl-2-oxopentanoic acid + H2O (R05070, EC 4.2.1.9). Catalysed by dihydroxy-acid dehydratase: CSH63_18070.
10) (S)-3-Methyl-2-oxopentanoic acid => L-Isoleucine. L-Isoleucine + 2-Oxoglutarate <=> (S)-3-Methyl-2-oxopentanoic acid + L-Glutamate (R02199, EC 2.6.1.42). Catalysed by branched-chain amino acid aminotransferase: CSH63_17690.

## Leucine biosynthesis, 2-oxoisovalerate => 2-oxoisocaproate (module M00432, complete in this genome)
1) 3-Methyl-2-oxobutanoic acid + Acetyl-CoA => alpha-Isopropylmalate. alpha-Isopropylmalate + CoA <=> Acetyl-CoA + 3-Methyl-2-oxobutanoic acid + H2O (R01213, EC 2.3.3.13). Catalysed by 2-isopropylmalate synthase: CSH63_17665, leuA (CSH63_27590).
2) alpha-Isopropylmalate <=> (2R,3S)-3-Isopropylmalate. alpha-Isopropylmalate <=> 2-Isopropylmaleate + H2O (R03968, EC 4.2.1.33). Catalysed by 3-isopropylmalate/(R)-2-methylmalate dehydratase large subunit: leuC (CSH63_17575); 3-isopropylmalate/(R)-2-methylmalate dehydratase small subunit: leuD (CSH63_17570). Then: (2R,3S)-3-Isopropylmalate <=> 2-Isopropylmaleate + H2O (R04001, EC 4.2.1.33). Catalysed by 3-isopropylmalate/(R)-2-methylmalate dehydratase large subunit: leuC; 3-isopropylmalate/(R)-2-methylmalate dehydratase small subunit: leuD.
3) (2R,3S)-3-Isopropylmalate => 4-Methyl-2-oxopentanoate. (2R,3S)-3-Isopropylmalate + NAD+ <=> (2S)-2-Isopropyl-3-oxosuccinate + NADH + H+ (R04426, EC 1.1.1.85). Catalysed by 3-isopropylmalate dehydrogenase: CSH63_18025. Then: 4-Methyl-2-oxopentanoate + CO2 <=> (2S)-2-Isopropyl-3-oxosuccinate (R01652). Non-enzymatic.

## Isoleucine biosynthesis, pyruvate => 2-oxobutanoate (module M00535, partly present)
1) Pyruvate => (R)-2-Methylmalate. Reaction R07399. No gene is listed for this step.
2) (R)-2-Methylmalate => 2-Methylmaleate. (R)-2-Methylmalate <=> 2-Methylmaleate + H2O (R03896, EC 4.2.1.35). Catalysed by 3-isopropylmalate/(R)-2-methylmalate dehydratase large subunit: leuC; 3-isopropylmalate/(R)-2-methylmalate dehydratase small subunit: leuD.
3) 2-Methylmaleate => D-erythro-3-Methylmalate. 2-Methylmaleate + H2O <=> D-erythro-3-Methylmalate (R03898, EC 4.2.1.35). Catalysed by 3-isopropylmalate/(R)-2-methylmalate dehydratase large subunit: leuC; 3-isopropylmalate/(R)-2-methylmalate dehydratase small subunit: leuD.
4) D-erythro-3-Methylmalate => 2-Oxobutanoate. 2-Oxobutanoate + CO2 + NADH + H+ <=> D-erythro-3-Methylmalate + NAD+ (R00994, EC 1.1.1.85). Catalysed by 3-isopropylmalate dehydrogenase: CSH63_18025.

## Further reactions
- L-Threonine => 2-Oxobutanoate. L-Threonine <=> 2-Oxobutanoate + Ammonia (R00996, EC 4.3.1.19). Catalysed by threonine dehydratase: CSH63_01455, CSH63_19600, CSH63_19840.
- L-Leucine <=> 4-Methyl-2-oxopentanoate. L-Leucine + 2-Oxoglutarate <=> 4-Methyl-2-oxopentanoate + L-Glutamate (R01090, EC 2.6.1.42). Catalysed by branched-chain amino acid aminotransferase: CSH63_17690.

## Modules complete in this genome
- Valine/isoleucine biosynthesis, pyruvate => valine / 2-oxobutanoate => isoleucine (M00019)
- Isoleucine biosynthesis, threonine => 2-oxobutanoate => isoleucine (M00570)
- Leucine biosynthesis, 2-oxoisovalerate => 2-oxoisocaproate (M00432)
